Sphingolipid metabolism in Nocardia blacklockiae
Subsystem of 480036.3 (emmamglass/ProbioticsAndWomensHealth), a genome-scale metabolic model of Nocardia blacklockiae. It holds 3 reactions and 5 genes.
The model file names no subsystems; reactions are grouped by the subsystem or pathway that their identifiers have in BiGG, VMH, KEGG or MetaCyc, so a group may be only a fragment of its pathway.
Identifiers like nsr:NS506_06579 are KEGG genes, often of other species, which seem to stand in for this genome's matching genes.

1. N-Acylsphingosine amidohydrolase, EC 3.5.1.23
   Ceramide + H2O <=> Sphingoid + Fatty acid  (cytosol)
   Genes: nsr:NS506_06579 or nfr:ERS450000_03561 or ntp:CRH09_16090

2. Sphinganine Nadp 3 Oxidoreductase, EC 1.1.1.102
   Sphinganine + NADP <=> 3-Dehydrosphinganine + NADPH + H+  (cytosol)
   Genes: nbr:O3I_032515

3. Sulfatide sulfohydrolase, EC 3.1.6.1, 3.1.6.8
   Sulfatide + H2O <=> Cerebroside + Sulfate + H+  (cytosol)
   Genes: plw:D5F53_27840